MapMan bin: Solute transport > carrier-mediated transport > MFS superfamily > SP family > inositol transporter (INT)
Species: Oryza sativa Japonica Group
Database: MapMan bin assignment (MapMan store resource 541)
Identifier: 24.2.2.1.3
Parent bin: Solute transport > carrier-mediated transport > MFS superfamily > SP family

Genes assigned to this bin (3):
- LOC4336250 (inositol transporter 1)
- LOC4336377 (inositol transporter 4)
- LOC4342413 (probable inositol transporter 2)
